One subsystem of EMBL GEMs Sulfurospirillum cavolei UCH003, a genome-scale metabolic model of Sulfurospirillum cavolei UCH003: 4 reactions and 22 genes.
The model file names no subsystems; reactions are grouped by the subsystem or pathway that their identifiers have in BiGG, VMH, KEGG or MetaCyc, so a group may be only a fragment of its pathway.

- NADP+ + Reduced ferredoxin <-> H+ + NADPH + Oxidized ferredoxin in the cytosol. FRDO (EC 1.18.1.2), no gene assigned.
- 2 H+ [cytosol] + 2 Ferricytochrome c-553 [cytosol] + Menaquinol 6 [cytosol] -> 4 H+ [extracellular space] + Menaquinone 6 [cytosol] + 2 Ferrocytochrome c-553 [cytosol]. BC10 new, encoded by WP_060825368.1 and WP_060825369.1 and WP_060826342.1 and WP_060826848.1.
- 2 H+ [cytosol] + H2 [extracellular space] + Menaquinone 6 [cytosol] -> 2 H+ [extracellular space] + Menaquinol 6 [cytosol]. HYDA1, encoded by WP_039674427.1 and WP_039674429.1 and WP_039674431.1 and WP_060825959.1.
- 3 H+ [cytosol] + NADPH [cytosol] + Menaquinone 6 [cytosol] -> NADP+ [cytosol] + 2 H+ [extracellular space] + Menaquinol 6 [cytosol]. NDH 1, encoded by WP_039671896.1 and WP_039671898.1 and WP_039671900.1 and WP_039671904.1 and WP_039671907.1 and WP_039671910.1 and WP_060826813.1 and WP_060826814.1 and WP_060826815.1 and WP_060826816.1 and WP_060826817.1 and WP_060826818.1 and WP_060826819.1 and WP_060826820.1.

Genes: WP_060825368.1, WP_060825369.1, WP_060826342.1, WP_060826848.1, WP_039674427.1, WP_039674429.1, WP_039674431.1, WP_060825959.1, WP_039671896.1, WP_039671898.1, WP_039671900.1, WP_039671904.1, WP_039671907.1, WP_039671910.1, WP_060826813.1, WP_060826814.1, WP_060826815.1, WP_060826816.1, WP_060826817.1, WP_060826818.1, WP_060826819.1, WP_060826820.1

Subsystem: Respiratory chain